L-asparagine biosynthesis I

Organism: Brachypodium distachyon
Source: BrachypodiumCyc table of 20230103 (computationally predicted pathway/genome database)

Identifier: ASPARAGINE-BIOSYNTHESIS
Pathway class: L-asparagine Biosynthesis
Part of: superpathway of L-asparagine biosynthesis
Linked pathways: L-aspartate -> L-aspartate biosynthesis
Evidence in the reference record: experimental

Summary (from the reference record of this pathway):
In addition to be a building block for protein synthesis, asparagine, along with glutamate, glutamine, and aspartate are used to transport nitrogen through out the plant, and they represent 70% total free amino acids in Arabidopsis. Nitrogen is first assimilated from the soil into glutamine and glutamate via glutamine synthetase and glutamate synthase, and later into aspartate and asparagine via aspartate aminotransferase and asparagine synthetase. There are six genes in Arabidopsis that encode aspartate aminotransferase, two for the cytosolic isoform (ASP2 and ASP4), two (ASP5 and AtAAT) for the chloroplast, one (ASP1) for mitochondrial, and one (ASP3) for peroxisomal. ASP2 encodes the major cytosolic isoform. It is responsible for synthesizing the bulk of aspartate in the light, which supplies the precursor for asparagine synthesis in the dark[PMID 12068109]. The chloroplast, mitochondrial and peroxisomal isoforms, along with malate dehydrogenase, are predicted to be involved in shuttling reducing powers (NADH) between subcellular compartments via the malate-aspartate shuttle[PMID 16623902]. There are three genes in Arabidopsis encoding asparagine synthetase. ASN1 and ASN2 are the predominantly expressed genes, and they are mainly detected in the shoots. ASN1 is indicated to be involved in asparagine synthesis in the dark, for nitrogen storage and transport. ASN2 is predicted to be involved in asparagine synthesis in the light, for protein biosynthesis, or for ammonia detoxification under ammonia rich conditions[PMID 9881155].

Steps:
1. ATP + L-aspartate + L-glutamine + H2O => AMP + diphosphate + L-asparagine + L-glutamate + H+ (EC 6.3.5.4; ASNSYNB-RXN)
   enzyme: L-aspartate:L-glutamine amido-ligase (AMP-forming), encoded by Bradi1g65540, Bradi2g21050, Bradi2g41675, Bradi4g03827, Bradi4g45010

Genes (5): Bradi1g65540, Bradi2g21050, Bradi2g41675, Bradi4g03827, Bradi4g45010
